One subsystem of Path2Models BMID000000140710, a genome-scale metabolic model of Shigella boydii serotype 18 (strain CDC 3083-94 / BS512): 3 reactions and 3 genes.
The model assigns no subsystems; reactions are grouped by the KEGG pathway of their KEGG reaction, so a group may be only a fragment of its pathway. Arrows are two-way because the pipeline did not curate directions.

reaction | equation | compartment | EC | gene rule | PMID
acetaldehyde:NAD+ oxidoreductase (CoA-acetylating) | H(+) + NADH(2-) + acetyl-CoA(4-) <-> CoA + acetaldehyde + NAD(+) | intracellular | 1.2.1.10 | SbBS512_E1406 or SbBS512_E2821 or MetaCyc_GI0O_4004_MONOMER | -
R05297 | 2-Hydroxy-cis-hex-2,4-dienoate + H2O <-> 4-hydroxy-2-oxohexanoate | intracellular | 4.2.1.132, 4.2.1.80 | - | -
R05298 | pyruvate + propanal <-> 4-hydroxy-2-oxohexanoate | intracellular | 4.1.3.-, 4.1.3.39 | - | -

Genes: SbBS512_E1406, SbBS512_E2821, MetaCyc_GI0O_4004_MONOMER

Subsystem: Xylene degradation